AGORA2 Parabacteroides johnsonii CL02T12C29: Sphingolipid metabolism
Organism: Parabacteroides johnsonii CL02T12C29
6 reactions and 34 genes.
Reactions are grouped by the subsystem they have in other AGORA2 strains.

reaction | equation | compartment | EC | gene rule | PMID
AGAGGCERH: N-Acetyl-D-galactosaminyl-(N-acetylneuraminyl)-D-galactosyl-D-glucosylceramide Hydrolase | N-Acetyl-D-galactosaminyl-1,4-beta-N-acetylneuraminyl-2,3-alpha-D- galactosyl-1,4-beta-D-glucosylceramide + Water ⇌ N-acetylneuraminate + GA2 | cytoplasm | - | HMPREF1077_RS10230 or HMPREF1077_RS06035 | -
DGALGCH: (N-Acetylneuraminyl)-D-galactosyl-D-glucosylceramide hydrolase | beta-D-Galactosyl-1,4-beta-D-glucosylceramide + N-acetylneuraminate ⇌ alpha-N-acetylneuraminosyl-(2->3)-beta-D-galactosyl-(1->4)-beta-D-glucosylceramide(1-) + Water | cytoplasm | - | HMPREF1077_RS06035 or HMPREF1077_RS10230 | -
BGBGCGH: beta-D-Galactosyl-1,4-beta-D-glucosylceramide galactohydrolase | beta-D-Galactosyl-1,4-beta-D-glucosylceramide + Water ⇌ D-Galactose + D-glucosyl-N-acylsphingosine | cytoplasm | - | HMPREF1077_RS01115 or WP_008157272.1 or WP_008155147.1 or HMPREF1077_RS08455 or WP_008154973.1 or HMPREF1077_RS12785 or HMPREF1077_RS04080 or HMPREF1077_RS08620 or HMPREF1077_RS12725 or HMPREF1077_RS06015 or HMPREF1077_RS08740 or HMPREF1077_RS01635 or HMPREF1077_RS04680 or WP_008156198.1 or WP_008154342.1 or HMPREF1077_RS08095 or WP_008155235.1 or HMPREF1077_RS03475 or WP_036607391.1 or HMPREF1077_RS05010 or WP_008154846.1 or WP_008154207.1 or HMPREF1077_RS03570 or HMPREF1077_RS17340 or WP_008155620.1 or HMPREF1077_RS06540 or HMPREF1077_RS01065 or WP_008155242.1 or HMPREF1077_RS04975 or WP_008155487.1 or HMPREF1077_RS04675 | -
BGSLGCGH: beta-D-Galactosyl-1,4-beta-D-glucosylceramide galactohydrolase | beta-D-Galactosyl-1,4-beta-D-glucosylceramide + Water ⇌ beta D-Galactose + D-glucosyl-N-acylsphingosine | cytoplasm | - | HMPREF1077_RS08455 or WP_008155147.1 or WP_008157272.1 or HMPREF1077_RS01115 or HMPREF1077_RS12725 or HMPREF1077_RS08620 or HMPREF1077_RS06015 or HMPREF1077_RS12785 or HMPREF1077_RS04080 or WP_008154973.1 or WP_008156198.1 or HMPREF1077_RS01635 or HMPREF1077_RS08740 or HMPREF1077_RS04680 or WP_036607391.1 or HMPREF1077_RS03475 or WP_008155235.1 or HMPREF1077_RS08095 or WP_008154342.1 or WP_008154207.1 or WP_008154846.1 or HMPREF1077_RS03570 or HMPREF1077_RS05010 or HMPREF1077_RS17340 or HMPREF1077_RS04975 or WP_008155487.1 or HMPREF1077_RS04675 or WP_008155242.1 or HMPREF1077_RS01065 or HMPREF1077_RS06540 or WP_008155620.1 | -
NEU21: Sialidase, Cytosol (Neu2) | N-acetylneuraminosyl-D-galactosyl-N-acetyl-D-galactosaminyl-(N-acetylneuraminosyl)-D-galactosyl-D-glucosylceramide dianion + Water → N-acetylneuraminate + ganglioside GM1 | cytoplasm | - | HMPREF1077_RS06035 or HMPREF1077_RS10230 | -
STDSH: Sulfatide sulfohydrolase | Galactosylceramidesulfate + Water ⇌ D-galactosyl-N-acylsphingosine + 2 proton + sulfate | cytoplasm | - | HMPREF1077_RS03210 | -